A KEGG organism pathway
Organism: Shewanella rhizosphaerae (Prokaryotes > Bacteria > other Gammaproteobacteria > Shewanella)
The steps and any description are KEGG's general ones. This genome's genes are matched to them by orthology.

[Reactions]
* 2,5-Dichloro-carboxymethylenebut-2-en-4-olide => 2,5-Dichloro-4-oxohex-2-enedioate. 2,5-Dichloro-carboxymethylenebut-2-en-4-olide + H2O <=> 2,5-Dichloro-4-oxohex-2-enedioate (R06835, EC 3.1.1.45). Catalysed by carboxymethylenebutenolidase: K0I63_04085.
* cis-2-Chloro-4-carboxymethylenebut-2-en-1,4-olide => 2-Chloromaleylacetate. cis-2-Chloro-4-carboxymethylenebut-2-en-1,4-olide + H2O <=> 2-Chloromaleylacetate (R05511, EC 3.1.1.45). Catalysed by carboxymethylenebutenolidase: K0I63_04085.
* trans-4-Carboxymethylenebut-2-en-4-olide => 2-Maleylacetate. trans-4-Carboxymethylenebut-2-en-4-olide + H2O <=> 2-Maleylacetate (R06838, EC 3.1.1.45). Catalysed by carboxymethylenebutenolidase: K0I63_04085.
* cis-4-Carboxymethylenebut-2-en-4-olide => 2-Maleylacetate. cis-4-Carboxymethylenebut-2-en-4-olide + H2O <=> 2-Maleylacetate (R03893, EC 3.1.1.45). Catalysed by carboxymethylenebutenolidase: K0I63_04085.
* Protoanemonin => cis-Acetylacrylate. Protoanemonin + H2O <=> cis-Acetylacrylate (R05510, EC 3.1.1.45). Catalysed by carboxymethylenebutenolidase: K0I63_04085.
* 2,3,5-Trichlorodienelactone => 2,3,5-Trichloromaleylacetate. 2,3,5-Trichlorodienelactone + H2O <=> 2,3,5-Trichloromaleylacetate (R09136, EC 3.1.1.45). Catalysed by carboxymethylenebutenolidase: K0I63_04085.

This pathway is Chlorocyclohexane and chlorobenzene degradation - Shewanella rhizosphaerae.
KEGG pathway srhs00361
Class: Metabolism > Xenobiotics biodegradation and metabolism
